EMBL GEMs Glycomyces arizonensis DSM 44726: Valine, leucine, and isoleucine metabolism
Organism: Glycomyces arizonensis DSM 44726
16 reactions and 12 genes.
The model file names no subsystems; reactions are grouped by the subsystem or pathway that their identifiers have in BiGG, VMH, KEGG or MetaCyc, so a group may be only a fragment of its pathway.

- H+ + 2 Pyruvate → (S)-2-Acetolactate + CO2 in the cytosol. Acetolactate synthase (EC 2.2.1.6), encoded by WP_026922302.1 and WP_051392777.1.
- (R)-2,3-Dihydroxy-3-methylbutanoate → 3-Methyl-2-oxobutanoate + H2O in the cytosol. Dihydroxy-acid dehydratase (2,3-dihydroxy-3-methylbutanoate) (EC 4.2.1.9), encoded by WP_026922304.1.
- 3-Methyl-2-oxobutanoate + Acetyl-CoA + H2O → 3-Carboxy-3-hydroxy-4-methylpentanoate + Coenzyme A + H+ in the cytosol. 2-isopropylmalate synthase (EC 2.3.3.13), encoded by WP_026925553.1 or WP_051393313.1.
- 2-Isopropylmaleate + H2O ⇌ 3-Carboxy-3-hydroxy-4-methylpentanoate in the cytosol. 2-isopropylmalate hydratase (EC 4.2.1.33), encoded by WP_026922454.1 and WP_051392814.1.
- H2O + Nicotinamide adenine dinucleotide + L-Valine ⇌ 3-Methyl-2-oxobutanoate + H+ + Nicotinamide adenine dinucleotide - reduced + Ammonium in the cytosol. Valine dehydrogenase (EC 1.4.1.23, 1.4.1.9), encoded by WP_026923342.1.
- 2-Oxoglutarate + L-Valine ⇌ 3-Methyl-2-oxobutanoate + L-Glutamate in the cytosol. Valine transaminase (EC 2.6.1.6), encoded by WP_051392974.1.
- 2-Oxoglutarate + L-Isoleucine ⇌ (S)-3-Methyl-2-oxopentanoate + L-Glutamate in the cytosol. Isoleucine transaminase (EC 2.6.1.42), encoded by WP_051392974.1.
- 2-Oxoglutarate + L-Leucine ⇌ 4-Methyl-2-oxopentanoate + L-Glutamate in the cytosol. Leucine transaminase (EC 2.6.1.67), encoded by WP_051392974.1.
- H2O + L-Leucine + Nicotinamide adenine dinucleotide ⇌ 4-Methyl-2-oxopentanoate + H+ + Nicotinamide adenine dinucleotide - reduced + Ammonium in the cytosol. L leucine dehydrogenase (EC 1.4.1.9), encoded by WP_026923342.1.
- 3-Carboxy-2-hydroxy-4-methylpentanoate + Nicotinamide adenine dinucleotide → 3-Carboxy-4-methyl-2-oxopentanoate + H+ + Nicotinamide adenine dinucleotide - reduced in the cytosol. 3-isopropylmalate dehydrogenase (EC 1.1.1.85), encoded by WP_026923001.1.
- 3-Carboxy-4-methyl-2-oxopentanoate + H+ → 4-Methyl-2-oxopentanoate + CO2 in the cytosol. 2-Oxo-4-methyl-3-carboxypentanoate decarboxylation (EC 1.1.1.85), spontaneous (no gene).
- 3-Carboxy-2-hydroxy-4-methylpentanoate ⇌ 2-Isopropylmaleate + H2O in the cytosol. 3-isopropylmalate dehydratase (EC 4.2.1.33), encoded by WP_026922454.1 and WP_051392814.1.
- L-Threonine → 2-Oxobutanoate + Ammonium in the cytosol. L-threonine deaminase (EC 4.3.1.19), encoded by WP_026922715.1.
- 2-Oxobutanoate + H+ + Pyruvate → (S)-2-Aceto-2-hydroxybutanoate + CO2 in the cytosol. 2-aceto-2-hydroxybutanoate synthase (EC 2.2.1.6), no gene assigned.
- (S)-2-Aceto-2-hydroxybutanoate + H+ + Nicotinamide adenine dinucleotide phosphate - reduced ⇌ (R)-2,3-Dihydroxy-3-methylpentanoate + Nicotinamide adenine dinucleotide phosphate in the cytosol. Ketol-acid reductoisomerase (2-Acetolactate) (EC 1.1.1.86), encoded by WP_026922301.1.
- (R)-2,3-Dihydroxy-3-methylpentanoate → (S)-3-Methyl-2-oxopentanoate + H2O in the cytosol. Dihydroxy-acid dehydratase (2,3-dihydroxy-3-methylpentanoate) (EC 4.2.1.9), encoded by WP_026922304.1.